A KEGG organism pathway
Organism: Thiomicrospira aerophila (Prokaryotes > Bacteria > other Gammaproteobacteria > Thiomicrospira)
Projected from a reference pathway through KEGG orthologs, so not all of it need apply to this organism.

Genes:
ddl (THIAE_01185): D-alanine--D-alanine ligase [K01921; EC 6.3.2.4]
THIAE_04945: alanine racemase [K01775; EC 5.1.1.1]
THIAE_08530: UDP-N-acetylmuramoylalanyl-D-glutamate--2,6-diaminopimelate ligase [K01929; EC 6.3.2.10]
mraY (THIAE_08525): phospho-N-acetylmuramoyl-pentapeptide-transferase [K01000; EC 2.7.8.13]
THIAE_08510: UDP-diphospho-muramoylpentapeptide beta-N-acetylglucosaminyltransferase [K02563; EC 2.4.1.227]

This pathway is Vancomycin resistance - Thiomicrospira aerophila.
KEGG pathway tao01502
Class: Human Diseases > Drug resistance: antimicrobial
